Protein modification > phosphorylation > TKL protein kinase superfamily > protein kinase (LRR-I)
Lotus japonicus, MapMan bin assignment (MapMan store resource 543)

Identifier: 18.4.1.1
Parent bin: Protein modification > phosphorylation > TKL protein kinase superfamily

Genes assigned to this bin (7):
lotjagi2g1v0271000, lotjagi2g1v0330500, lotjagi3g1v0082500, lotjagi3g1v0233500, lotjagi4g1v0045800, lotjagi5g1v0073700, lotjagi6g1v0098500
